Organism: Butyricimonas faecihominis. Proteins placed by automatic annotation (unreviewed entries).

Other members. Genes: GGR14_002303 (A0A7W6MYY8)

Pathway: purine nucleoside salvage (purine metabolism) in Butyricimonas faecihominis.
